Biotin biosynthesis in Mastigocoleus testarum BC008

Class: Cofactor biosynthesis. Proteins placed by automatic annotation (unreviewed entries).

Sub-pathway: 7,8-diaminononanoate from 8-amino-7-oxononanoate (SAM route)
Step 1 of 1: adenosylmethionine--8-amino-7-oxononanoate transaminase (EC 2.6.1.62). Genes: bioA (BC008_15765, A0A0V7ZIJ6), bioA (BC008_01130, A0A0V7ZV32)
  (8S)-8-amino-7-oxononanoate + S-adenosyl-L-methionine = S-adenosyl-4-methylsulfanyl-2-oxobutanoate + (7R,8S)-7,8-diammoniononanoate [RHEA:16861]

Sub-pathway: biotin from 7,8-diaminononanoate
Step 1 of 2: dethiobiotin synthase (EC 6.3.3.3). Genes: bioD (BC008_35590, A0A0V7ZYF4)
  (7R,8S)-7,8-diammoniononanoate + CO2 + ATP = (4R,5S)-dethiobiotin + ADP + phosphate + 3 H(+) [RHEA:15805]
  (7R,8S)-8-amino-7-(carboxyamino)nonanoate + ATP = (4R,5S)-dethiobiotin + ADP + phosphate + H(+) [RHEA:63684]
Step 2 of 2: biotin synthase (EC 2.8.1.6). Genes: bioB (BC008_43540, A0A0V7ZPF8)
  (4R,5S)-dethiobiotin + (sulfur carrier)-SH + 2 reduced [2Fe-2S]-[ferredoxin] + 2 S-adenosyl-L-methionine = (sulfur carrier)-H + biotin + 2 5'-deoxyadenosine + 2 L-methionine + 2 oxidized [2Fe-2S]-[ferredoxin] [RHEA:22060]

Not placed at a step:
Member: 8-amino-7-oxononanoate synthase (EC 2.3.1.47). Genes: BC008_17785 (A0A0V7ZTU7)
  6-carboxyhexanoyl-[ACP] + L-alanine + H(+) = (8S)-8-amino-7-oxononanoate + holo-[ACP] + CO2 [RHEA:42288]
